A KEGG organism pathway
Organism: Cheilinus undulatus (humphead wrasse) (Eukaryotes > Animals > Fishes > other Teleostei)
The steps and any description are KEGG's general ones. This genome's genes are matched to them by orthology.

Reaction sequence 1
1) D-Galactose <=> alpha-D-Galactose (R10619, EC 5.1.3.3). Catalysed by aldose 1-epimerase: galm (121511561).
2) alpha-D-Galactose => alpha-D-Galactose 1-phosphate. ATP + alpha-D-Galactose <=> ADP + alpha-D-Galactose 1-phosphate (R01092, EC 2.7.1.6). Catalysed by galactokinase: galk1 (121528690).
3) alpha-D-Galactose 1-phosphate + UDP-glucose <=> UDP-alpha-D-galactose + D-Glucose 1-phosphate. UDP-glucose + alpha-D-Galactose 1-phosphate <=> D-Glucose 1-phosphate + UDP-alpha-D-galactose (R00955, EC 2.7.7.12). Catalysed by UDPglucose--hexose-1-phosphate uridylyltransferase: galt (121525044).
4) UDP-alpha-D-galactose <=> UDP-glucose. UDP-glucose <=> UDP-alpha-D-galactose (R00291, EC 5.1.3.2). Catalysed by UDP-glucose 4-epimerase: gale (121526294).

Further reactions
* D-Galactose <=> Galactitol. D-Galactose + NADH + H+ <=> Galactitol + NAD+ (R01093, EC 1.1.1.21). Catalysed by aldehyde reductase: akr1b1.2 (121505679).
* D-Tagatose 6-phosphate <=> D-Tagatose 1,6-bisphosphate. D-Tagatose 6-phosphate + ATP <=> D-Tagatose 1,6-bisphosphate + ADP (R03236, EC 2.7.1.11). Catalysed by 6-phosphofructokinase 1: pfkmb (121506840), pfkma (121518172), 121519788, pfkla (121522483), pfkpa (121527539).
* D-Tagatose 6-phosphate <=> D-Tagatose 1,6-bisphosphate. CTP + D-Tagatose 6-phosphate <=> CDP + D-Tagatose 1,6-bisphosphate (R03237, EC 2.7.1.11). Catalysed by 6-phosphofructokinase 1: pfkmb, pfkma, 121519788, pfkla, pfkpa.
* D-Tagatose 6-phosphate <=> D-Tagatose 1,6-bisphosphate. UTP + D-Tagatose 6-phosphate <=> UDP + D-Tagatose 1,6-bisphosphate (R03238, EC 2.7.1.11). Catalysed by 6-phosphofructokinase 1: pfkmb, pfkma, 121519788, pfkla, pfkpa.
* D-Tagatose 6-phosphate <=> D-Tagatose 1,6-bisphosphate. ITP + D-Tagatose 6-phosphate <=> IDP + D-Tagatose 1,6-bisphosphate (R03239, EC 2.7.1.11). Catalysed by 6-phosphofructokinase 1: pfkmb, pfkma, 121519788, pfkla, pfkpa.
* D-Galactose <=> Galactitol. D-Galactose + NADPH + H+ <=> Galactitol + NADP+ (R01095, EC 1.1.1.21). Catalysed by aldehyde reductase: akr1b1.2.
* UDP-alpha-D-galactose => Lactose. UDP-alpha-D-galactose + D-Glucose <=> UDP + Lactose (R00503, EC 2.4.1.22). Catalysed by beta-1,4-galactosyltransferase 1: b4galt1l (121516558), 121527509, 121527692, 121527693; beta-1,4-galactosyltransferase 2: b4galt2 (121519912).
* Lactose => alpha-D-Glucose + D-Galactose. Lactose + H2O <=> alpha-D-Glucose + D-Galactose (R01678, EC 3.2.1.108, 3.2.1.23). Catalysed by lactase-phlorizin hydrolase: 121522156, 121522288, 121522602; beta-galactosidase: glb1 (121508270).
* alpha-D-Glucose <=> alpha-D-Glucose 6-phosphate. ATP + alpha-D-Glucose <=> ADP + alpha-D-Glucose 6-phosphate (R01786, EC 2.7.1.1). Catalysed by hexokinase: 121508726, hk2 (121510438), hk1 (121514523), 121514537, 121519340.
* alpha-D-Glucose 6-phosphate <=> alpha-D-Glucose. alpha-D-Glucose 6-phosphate + H2O <=> alpha-D-Glucose + Orthophosphate (R01788, EC 3.1.3.9). Catalysed by glucose-6-phosphatase: 121523110, g6pc1a.2 (121528329), g6pc1a.1 (121528331), g6pc3 (121528397).
* alpha-D-Galactosyl-(1->3)-1D-myo-inositol <=> D-Galactose + myo-Inositol. alpha-D-Galactosyl-(1->3)-1D-myo-inositol + H2O <=> myo-Inositol + D-Galactose (R01194, EC 3.2.1.22). Catalysed by alpha-galactosidase: gla (121516625).
* Raffinose => Sucrose. Raffinose + H2O <=> D-Galactose + Sucrose (R01103, EC 3.2.1.22). Catalysed by alpha-galactosidase: gla.
* Sucrose => D-Glucose + D-Fructose. Sucrose + H2O <=> D-Fructose + D-Glucose (R00801, EC 3.2.1.20). Catalysed by maltase-glucoamylase: si (121521134); lysosomal alpha-glucosidase: gaa2 (121508134), gaa (121529629); neutral alpha-glucosidase C: ganc (121526229).
* Melibiose => D-Galactose + D-Glucose. Melibiose + H2O <=> D-Galactose + D-Glucose (R01101, EC 3.2.1.22). Catalysed by alpha-galactosidase: gla.
* Stachyose => D-Galactose + Raffinose. Stachyose + H2O <=> Raffinose + D-Galactose (R03634, EC 3.2.1.22). Catalysed by alpha-galactosidase: gla.
* D-Gal alpha 1->6D-Gal alpha 1->6D-Glucose => Melibiose + D-Galactose. D-Gal alpha 1->6D-Gal alpha 1->6D-Glucose + H2O <=> D-Galactose + Melibiose (R05549, EC 3.2.1.22). Catalysed by alpha-galactosidase: gla.
* D-Glucose 1-phosphate <=> UDP-glucose. UTP + D-Glucose 1-phosphate <=> Diphosphate + UDP-glucose (R00289, EC 2.7.7.9). Catalysed by UTP--glucose-1-phosphate uridylyltransferase: 121508429, ugp2b (121511126).
* D-Glucose 1-phosphate <=> alpha-D-Glucose 6-phosphate (R00959, EC 5.4.2.2). Catalysed by phosphoglucomutase: pgm1 (121512538), 121520382; phosphoglucomutase / phosphopentomutase: pgm2 (121509132).
* 3-beta-D-Galactosyl-sn-glycerol <=> Glycerol + D-Galactose. 3-beta-D-Galactosyl-sn-glycerol + H2O <=> D-Galactose + Glycerol (R01104, EC 3.2.1.22). Catalysed by alpha-galactosidase: gla.
* Epimelibiose <=> D-Mannose + D-Galactose. Epimelibiose + H2O <=> D-Mannose + D-Galactose (R01329, EC 3.2.1.22). Catalysed by alpha-galactosidase: gla.
* Melibiitol <=> D-Sorbitol + D-Galactose. Melibiitol + H2O <=> D-Sorbitol + D-Galactose (R02926, EC 3.2.1.22). Catalysed by alpha-galactosidase: gla.

This pathway is Galactose metabolism - Cheilinus undulatus (humphead wrasse).
KEGG pathway cud00052
Class: Metabolism > Carbohydrate metabolism

Modules complete in this genome
* Galactose degradation, Leloir pathway, galactose => alpha-D-glucose-1P (M00632)
* UDP-Gal biosynthesis, Gal => UDP-Gal (M00554)
